16bestgem Fragilariopsis cylindrus: mevalonate pathway III (archaea)
Organism: Fragilariopsis cylindrus
4 reactions and 16 genes.

1. (R)-Mevalonate:NADP+ oxidoreductase (CoA acylating) (1.1.1.34-RXN)
   2 NADP+ + CoA + (R)-mevalonate ⇌ 2 H+ + 2 NADPH + (S)-3-hydroxy-3-methylglutaryl-CoA  (cytosol)
   Genes: FRACYDRAFT_268919

2. hydroxymethylglutaryl-CoA synthase (HYDROXYMETHYLGLUTARYL-COA-SYNTHASE-RXN)
   acetoacetyl-CoA + H2O + acetyl-CoA ⇌ H+ + CoA + (S)-3-hydroxy-3-methylglutaryl-CoA  (cytosol)
   Genes: (FRACYDRAFT_241701) or (FRACYDRAFT_185767) or (FRACYDRAFT_185617) or (FRACYDRAFT_188901) or (FRACYDRAFT_185767 and FRACYDRAFT_185617)

3. putative acetyl-CoA acyltransferase (ACETYL-COA-ACETYLTRANSFER-RXN)
   2 acetyl-CoA ⇌ acetoacetyl-CoA + CoA  (cytosol)
   Genes: (FRACYDRAFT_268162) or (FRACYDRAFT_207546) or (FRACYDRAFT_274265) or (FRACYDRAFT_207731) or (FRACYDRAFT_183437) or (FRACYDRAFT_242051) or (FRACYDRAFT_259690) or (FRACYDRAFT_271195)

4. isopentenyl diphosphate:dimethylallyl diphosphate isomerase (IPPISOM-RXN)
   3-methylbut-3-en-1-yl diphosphate ⇌ prenyl diphosphate  (cytosol)
   Genes: (FRACYDRAFT_239201 and FRACYDRAFT_226527) or (FRACYDRAFT_239201 and FRACYDRAFT_226527 and FRACYDRAFT_209449)